Steroid hormone biosynthesis in unclassified Clostridiales 2 (metagenomic species pangenome msp_1004)
Subsystem of Gut microbiome atlas model msp_1004, a genome-scale metabolic model of unclassified Clostridiales 2 (metagenomic species pangenome msp_1004). It holds 6 reactions.
The model file names no subsystems; reactions are grouped by the subsystem or pathway that their identifiers have in BiGG, VMH, KEGG or MetaCyc, so a group may be only a fragment of its pathway.

1. rxn03258, EC 2.1.1.6
   S-Adenosyl-L-methionine + 2-Hydroxyestrone => S-Adenosyl-homocysteine + H+ + 2-Methoxyestrone  (cytosol)

2. rxn03260, EC 2.1.1.-
   S-Adenosyl-L-methionine + 2-OH-Estradiol => S-Adenosyl-homocysteine + H+ + 2-Methoxyestradiol-17beta  (cytosol)

3. Cortolone:NAD+ oxidoreductase (rxn03301), EC 1.1.1.53
   NADH + H+ + Urocortisone => NAD + Cortolone  (cytosol)

4. Cortol:NAD+ oxidoreductase (rxn03304), EC 1.1.1.53
   NADH + H+ + Urocortisol => NAD + Cortol  (cytosol)

5. 3alpha,20alpha,21-Trihydroxy-5beta-pregnane-11-one:NAD+ (rxn03313), EC 1.1.1.53
   NADH + H+ + 5beta-Pregnane-3alpha,21-diol-11,20-dione => NAD + 3alpha,20alpha,21-Trihydroxy-5beta-pregnane-11-one  (cytosol)

6. Pregnanediol:NAD+ oxidoreductase (rxn03316), EC 1.1.1.53
   NADH + H+ + 3alpha-Hydroxy-5beta-pregnane-20-one => NAD + Diol  (cytosol)